One subsystem of AGORA2 Proteus vulgaris NCTC13145, a genome-scale metabolic model of Proteus vulgaris NCTC13145, version 2.01: 184 reactions and 35 genes (part 1 of 2).
Reactions are grouped by the subsystem they have in other AGORA2 strains.

reaction | equation | compartment | EC | gene rule | PMID
1,3-propanediol dehydrogenase, reversible | 3-Hydroxypropanal + H+ + NADH <=> Propane-1,3-diol + NAD+ | cytoplasm | 1.1.1.202 | Proteus_vulgaris_NCTC13145__.RAST.CDS.3842 | -
14-methyl-hexa-decanoyl-ACP[acyl-carrier-protein] transferase | 14-methyl-hexa-decanoyl-ACP + CoA <=> acyl carrier protein + fa12coa,Anteiso-C17:0 CoA Anteisoheptadecanoyl-CoA | cytoplasm | 2.3.1.180 | Proteus_vulgaris_NCTC13145__.RAST.CDS.137 | -
2-methylbutanoyl-CoA[acyl-carrier-protein] transferase | 2-methylbutanoyl-CoA(4-) + acyl carrier protein <=> 2-methylbutanoyl-ACP,2-methylbutyryl-ACP + CoA | cytoplasm | 2.3.1.180 | Proteus_vulgaris_NCTC13145__.RAST.CDS.137 | -
12-methyl-tetra-decanoyl-ACP[acyl-carrier-protein] transferase | 12-methyl-tetra-decanoyl-ACP + CoA <=> acyl carrier protein + fa4coa,Anteiso-C15:0 CoA Anteisopentadecanoyl-CoA | cytoplasm | 2.3.1.180 | Proteus_vulgaris_NCTC13145__.RAST.CDS.137 | -
2-methylpropionyl-CoA[acyl-carrier-protein] transferase | acyl carrier protein + isobutyryl-CoA(4-) <=> 2-methylpropionyl-ACP,isobutyryl-ACP + CoA | cytoplasm | 2.3.1.180 | Proteus_vulgaris_NCTC13145__.RAST.CDS.137 | -
14-methyl-pentadecanoyl-ACP[acyl-carrier-protein] transferase | 14-methyl-pentadecanoyl-ACP + CoA <=> acyl carrier protein + fa6coa,Iso-C16:0 CoA Isohexadecanoyl-CoA | cytoplasm | 2.3.1.180 | Proteus_vulgaris_NCTC13145__.RAST.CDS.137 | -
15-methyl-hexa-decanoyl-ACP[acyl-carrier-protein] transferase | 15-methyl-hexa-decanoyl-ACP + CoA <=> acyl carrier protein + fa11coa, Iso-C17:0 CoA Isoheptadecanoyl-CoA | cytoplasm | 2.3.1.180 | Proteus_vulgaris_NCTC13145__.RAST.CDS.137 | -
13-methyl-tetra-decanoyl-ACP[acyl-carrier-protein] transferase | 13-methyl-tetra-decanoyl-ACP + CoA <=> acyl carrier protein + fa3coa,Iso-C15:0 CoA Isopentadecanoyl-CoA | cytoplasm | 2.3.1.180 | Proteus_vulgaris_NCTC13145__.RAST.CDS.137 | -
12-methyl-tridecanoyl-ACP[acyl-carrier-protein] transferase | 12-methyl-tridecanoyl-ACP + CoA <=> acyl carrier protein + fa1coa,Iso-C14:0 CoA Isotetradecanoyl-CoA | cytoplasm | 2.3.1.180 | Proteus_vulgaris_NCTC13145__.RAST.CDS.137 | -
3-methylbutanoyl-CoA[acyl-carrier-protein] transferase | acyl carrier protein + Isovaleryl-CoA <=> 3-methylbutanoyl-ACP,isovaleryl-ACP + CoA | cytoplasm | 2.3.1.180 | Proteus_vulgaris_NCTC13145__.RAST.CDS.137 | -
hexadecanoyl-ACP[acyl-carrier-protein] transferase | CoA + Palmitoyl-ACP (n-C16:0ACP) <=> acyl carrier protein + Palmitoyl-CoA (n-C16:0CoA) | cytoplasm | 2.3.1.180 | Proteus_vulgaris_NCTC13145__.RAST.CDS.137 | -
stearyl-ACP[acyl-carrier-protein] transferase | CoA + Octadecanoyl-ACP (n-C18:0ACP) <=> acyl carrier protein + Stearoyl-CoA (n-C18:0CoA) | cytoplasm | 2.3.1.180 | Proteus_vulgaris_NCTC13145__.RAST.CDS.137 | -
tetradecanoyl-ACP[acyl-carrier-protein] transferase | CoA + Myristoyl-ACP (n-C14:0ACP) <=> acyl carrier protein + Tetradecanoyl-CoA (n-C14:0CoA) | cytoplasm | 2.3.1.180 | Proteus_vulgaris_NCTC13145__.RAST.CDS.137 | -
myristoyl-1-acylglycerol-3-phosphate O-acyltransferase | 1-tetradecanoyl-sn-glycerol 3-phosphate + Tetradecanoyl-CoA (n-C14:0CoA) => CoA + 1,2-ditetradecanoyl-sn-glycerol 3-phosphate | cytoplasm | 2.3.1.51 | Proteus_vulgaris_NCTC13145__.RAST.CDS.1056 or Proteus_vulgaris_NCTC13145__.RAST.CDS.888 | -
CDP-diacylglycerol synthetase (n-C14:0) | CTP + H+ + 1,2-ditetradecanoyl-sn-glycerol 3-phosphate => CDP-1,2-ditetradecanoylglycerol + Diphosphate | cytoplasm | 2.7.7.41 | Proteus_vulgaris_NCTC13145__.RAST.CDS.975 or Proteus_vulgaris_NCTC13145__.RAST.CDS.889 or Proteus_vulgaris_NCTC13145__.RAST.CDS.976 | -
Phosphatidylglycerol synthase (n-C14:0) | CDP-1,2-ditetradecanoylglycerol + Glycerol 3-phosphate => CMP + H+ + Phosphatidylglycerophosphate (ditetradecanoyl, n-C14:0) | cytoplasm | 2.7.8.5 | Proteus_vulgaris_NCTC13145__.RAST.CDS.3465 or Proteus_vulgaris_NCTC13145__.RAST.CDS.2921 or Proteus_vulgaris_NCTC13145__.RAST.CDS.887 | -
phosphatidylglycerol phosphate phosphatase (n-C14:0) | H2O + Phosphatidylglycerophosphate (ditetradecanoyl, n-C14:0) => Phosphatidylglycerol (ditetradecanoyl, n-C14:0) + phosphate | cytoplasm | 3.1.3.27 | Proteus_vulgaris_NCTC13145__.RAST.CDS.3885 | -
myristoyl-cardiolipin synthase | 2 Phosphatidylglycerol (ditetradecanoyl, n-C14:0) <=> cardiolipin (tetratetradecanoyl, n-C14:0) + Glycerol | cytoplasm | 2.7.8.- | Proteus_vulgaris_NCTC13145__.RAST.CDS.3927 | -
palmitoyl-cardiolipin synthase | 2 Phosphatidylglycerol (dihexadecanoyl, n-C16:0) <=> cardiolipin (tetrahexadecanoyl, n-C16:0) + Glycerol | cytoplasm | 2.7.8.- | Proteus_vulgaris_NCTC13145__.RAST.CDS.3927 | -
stearoyl-cardiolipin synthase | 2 Phosphatidylglycerol (dioctadecanoyl, n-C18:0) <=> cardiolipin (tetraoctadecanoyl, n-C18:0) + Glycerol | cytoplasm | 2.7.8.- | Proteus_vulgaris_NCTC13145__.RAST.CDS.3927 | -
anteisopentadecanoyl-cardiolipin synthase | 2 Phosphatidylglycerol (12-methyl-tetradecanoyl, anteiso-C15) <=> cardiolipin (12-methyl-tetradecanoyl, anteiso-C15) + Glycerol | cytoplasm | 2.7.8.- | Proteus_vulgaris_NCTC13145__.RAST.CDS.3927 | -
anteisoheptadecanoyl-cardiolipin synthase | 2 Phosphatidylglycerol (14-methyl-hexadecanoyl, anteiso-C17) <=> cardiolipin (14-methyl-hexadecanoyl, anteiso-C17) + Glycerol | cytoplasm | 2.7.8.- | Proteus_vulgaris_NCTC13145__.RAST.CDS.3927 | -
isotetradecanoyl-cardiolipin synthase | 2 Phosphatidylglycerol (12-methyltridecanoyl, iso-C14) <=> cardiolipin (12-methyl-tridecanoyl, iso-C14) + Glycerol | cytoplasm | 2.7.8.- | Proteus_vulgaris_NCTC13145__.RAST.CDS.3927 | -
isopentadecanoyl-cardiolipin synthase | 2 Phosphatidylglycerol (13-methyltetradecanoyl, iso-C15) <=> cardiolipin (13-methyl-tetradecanoyl, iso-C15) + Glycerol | cytoplasm | 2.7.8.- | Proteus_vulgaris_NCTC13145__.RAST.CDS.3927 | -
isohexadecanoyl-cardiolipin synthase | 2 Phosphatidylglycerol (14-methylpentadecanoyl, iso-C16) <=> cardiolipin (14-methyl-pentadecanoyl, iso-C16) + Glycerol | cytoplasm | 2.7.8.- | Proteus_vulgaris_NCTC13145__.RAST.CDS.3927 | -
isoheptadecanoyl-cardiolipin synthase | 2 Phosphatidylglycerol (15-methyl-hexadecanoyl, iso-C17) <=> cardiolipin (15-methyl-hexadecanoyl, iso-C17) + Glycerol | cytoplasm | 2.7.8.- | Proteus_vulgaris_NCTC13145__.RAST.CDS.3927 | -
Glycerol dehydrogenase | Glycerol + NAD+ => glycerone + H+ + NADH | cytoplasm | 1.1.1.6 | Proteus_vulgaris_NCTC13145__.RAST.CDS.1367 or Proteus_vulgaris_NCTC13145__.RAST.CDS.2279 | -
dihydroxyacetone kinase | ATP + glycerone => ADP + Dihydroxyacetone phosphate + H+ | cytoplasm | 2.7.1.29 | Proteus_vulgaris_NCTC13145__.RAST.CDS.3754 or Proteus_vulgaris_NCTC13145__.RAST.CDS.3753 | -
Alkaline Phosphatase | Dihydroxyacetone phosphate + H2O => glycerone + phosphate | cytoplasm | 3.1.3.1 | Proteus_vulgaris_NCTC13145__.RAST.CDS.1169 or Proteus_vulgaris_NCTC13145__.RAST.CDS.2769 or Proteus_vulgaris_NCTC13145__.RAST.CDS.2454 | -
Glycerol-3-Phosphate Dehydrogenase (NAD) | Glycerol 3-phosphate + NAD+ <=> Dihydroxyacetone phosphate + H+ + NADH | cytoplasm | 1.1.1.94 | Proteus_vulgaris_NCTC13145__.RAST.CDS.1808 | -
Glycerol Kinase | ATP + Glycerol => ADP + Glycerol 3-phosphate + H+ | cytoplasm | 2.7.1.30 | Proteus_vulgaris_NCTC13145__.RAST.CDS.1838 | -
glycerol-3-phosphate acyltransferase (C12:0) | Dodecanoyl-ACP (n-C12:0ACP) + Glycerol 3-phosphate => 1-acyl-sn-glycerol 3-phosphate(2-) + acyl carrier protein | cytoplasm | 2.3.1.15 | Proteus_vulgaris_NCTC13145__.RAST.CDS.1351 or (Proteus_vulgaris_NCTC13145__.RAST.CDS.1082 and Proteus_vulgaris_NCTC13145__.RAST.CDS.139) | -
1-tetradecanoyl-sn-glycerol 3-phosphate O-acyltransferase (n-C12:0) | 1-acyl-sn-glycerol 3-phosphate(2-) + Dodecanoyl-ACP (n-C12:0ACP) => acyl carrier protein + 1,2-didodecanoyl-sn-glycerol 3-phosphate | cytoplasm | 2.3.1.51 | Proteus_vulgaris_NCTC13145__.RAST.CDS.888 or Proteus_vulgaris_NCTC13145__.RAST.CDS.1056 | -
CDP-diacylglycerol synthetase (n-C12:0) | CTP + H+ + 1,2-didodecanoyl-sn-glycerol 3-phosphate => CDP-1,2-didodecanoylglycerol + Diphosphate | cytoplasm | 2.7.7.41 | Proteus_vulgaris_NCTC13145__.RAST.CDS.889 or Proteus_vulgaris_NCTC13145__.RAST.CDS.976 or Proteus_vulgaris_NCTC13145__.RAST.CDS.975 | -
Phosphatidylglycerol synthase (n-C12:0) | CDP-1,2-didodecanoylglycerol + Glycerol 3-phosphate => CMP + H+ + Phosphatidylglycerophosphate (didodecanoyl, n-C12:0) | cytoplasm | 2.7.8.5 | Proteus_vulgaris_NCTC13145__.RAST.CDS.887 or Proteus_vulgaris_NCTC13145__.RAST.CDS.2921 or Proteus_vulgaris_NCTC13145__.RAST.CDS.3465 | -
phosphatidylglycerol phosphate phosphatase (n-C14:0) | H2O + Phosphatidylglycerophosphate (didodecanoyl, n-C12:0) => Phosphatidylglycerol (didodecanoyl, n-C12:0) + phosphate | cytoplasm | 3.1.3.27 | Proteus_vulgaris_NCTC13145__.RAST.CDS.3885 | -
Phosphatidylserine syntase (n-C12:0) | CDP-1,2-didodecanoylglycerol + L-serine => CMP + H+ + phosphatidylserine (didodecanoyl, n-C12:0) | cytoplasm | 2.7.8.8 | Proteus_vulgaris_NCTC13145__.RAST.CDS.2908 | -
Phosphatidylserine decarboxylase (n-C12:0) | H+ + phosphatidylserine (didodecanoyl, n-C12:0) => CO2 + phosphatidylethanolamine (didodecanoyl, n-C12:0) | cytoplasm | 4.1.1.65 | Proteus_vulgaris_NCTC13145__.RAST.CDS.1992 | -
Lysophospholipase L1 (2-acylglycerophosphotidate, n-C12:0) | 1-acyl-sn-glycerol 3-phosphate(2-) + H2O => laurate + Glycerol 3-phosphate + H+ | cytoplasm | 3.1.1.5 | Proteus_vulgaris_NCTC13145__.RAST.CDS.1983 | -
glycerol-3-phosphate acyltransferase (C14:0) | Glycerol 3-phosphate + Myristoyl-ACP (n-C14:0ACP) => 1-tetradecanoyl-sn-glycerol 3-phosphate + acyl carrier protein | cytoplasm | 2.3.1.15 | Proteus_vulgaris_NCTC13145__.RAST.CDS.1351 or (Proteus_vulgaris_NCTC13145__.RAST.CDS.139 and Proteus_vulgaris_NCTC13145__.RAST.CDS.1082) | -
1-tetradecanoyl-sn-glycerol 3-phosphate O-acyltransferase (n-C14:0) | 1-tetradecanoyl-sn-glycerol 3-phosphate + Myristoyl-ACP (n-C14:0ACP) => acyl carrier protein + 1,2-ditetradecanoyl-sn-glycerol 3-phosphate | cytoplasm | 2.3.1.51 | Proteus_vulgaris_NCTC13145__.RAST.CDS.888 or Proteus_vulgaris_NCTC13145__.RAST.CDS.1056 | -
Lysophospholipase L1 (2-acylglycerophosphotidate, n-C14:0) | 1-tetradecanoyl-sn-glycerol 3-phosphate + H2O => Glycerol 3-phosphate + H+ + tetradecanoate (n-C14:0) | cytoplasm | 3.1.1.5 | Proteus_vulgaris_NCTC13145__.RAST.CDS.1983 | -
glycerol-3-phosphate acyltransferase (C14:1) | Glycerol 3-phosphate + cis-tetradec-7-enoyl-[acyl-carrier protein] (n-C14:1) => 1-tetradec-7-enoyl-sn-glycerol 3-phosphate + acyl carrier protein | cytoplasm | 2.3.1.15 | Proteus_vulgaris_NCTC13145__.RAST.CDS.1351 or (Proteus_vulgaris_NCTC13145__.RAST.CDS.139 and Proteus_vulgaris_NCTC13145__.RAST.CDS.1082) | -
1-tetradec-7-enoyl-sn-glycerol 3-phosphate O-acyltransferase (n-C14:1) | 1-tetradec-7-enoyl-sn-glycerol 3-phosphate + cis-tetradec-7-enoyl-[acyl-carrier protein] (n-C14:1) => acyl carrier protein + 1,2-ditetradec-7-enoyl-sn-glycerol 3-phosphate | cytoplasm | 2.3.1.51 | Proteus_vulgaris_NCTC13145__.RAST.CDS.1056 or Proteus_vulgaris_NCTC13145__.RAST.CDS.888 | -
CDP-diacylglycerol synthetase (n-C14:1) | CTP + H+ + 1,2-ditetradec-7-enoyl-sn-glycerol 3-phosphate => CDP-1,2-ditetradec-7-enoylglycerol + Diphosphate | cytoplasm | 2.7.7.41 | Proteus_vulgaris_NCTC13145__.RAST.CDS.889 or Proteus_vulgaris_NCTC13145__.RAST.CDS.976 or Proteus_vulgaris_NCTC13145__.RAST.CDS.975 | -
Phosphatidylglycerol synthase (n-C14:1) | CDP-1,2-ditetradec-7-enoylglycerol + Glycerol 3-phosphate => CMP + H+ + Phosphatidylglycerophosphate (ditetradec-7-enoyl, n-C14:1) | cytoplasm | 2.7.8.5 | Proteus_vulgaris_NCTC13145__.RAST.CDS.887 or Proteus_vulgaris_NCTC13145__.RAST.CDS.2921 or Proteus_vulgaris_NCTC13145__.RAST.CDS.3465 | -
phosphatidylglycerol phosphate phosphatase (n-C14:1) | H2O + Phosphatidylglycerophosphate (ditetradec-7-enoyl, n-C14:1) => Phosphatidylglycerol (ditetradec-7-enoyl, n-C14:1) + phosphate | cytoplasm | 3.1.3.27 | Proteus_vulgaris_NCTC13145__.RAST.CDS.3885 | -
Phosphatidylserine syntase (n-C14:1) | CDP-1,2-ditetradec-7-enoylglycerol + L-serine => CMP + H+ + phosphatidylserine (ditetradec-7-enoyl, n-C14:1) | cytoplasm | 2.7.8.8 | Proteus_vulgaris_NCTC13145__.RAST.CDS.2908 | -
Phosphatidylserine decarboxylase (n-C14:1) | H+ + phosphatidylserine (ditetradec-7-enoyl, n-C14:1) => CO2 + phosphatidylethanolamine (ditetradec-7-enoyl, n-C14:1) | cytoplasm | 4.1.1.65 | Proteus_vulgaris_NCTC13145__.RAST.CDS.1992 | -
Lysophospholipase L1 (2-acylglycerophosphotidate, n-C14:1) | 1-tetradec-7-enoyl-sn-glycerol 3-phosphate + H2O => Glycerol 3-phosphate + H+ + tetradecenoate (n-C14:1) | cytoplasm | 3.1.1.5 | Proteus_vulgaris_NCTC13145__.RAST.CDS.1983 | -
glycerol-3-phosphate acyltransferase (C16:0) | Glycerol 3-phosphate + Palmitoyl-ACP (n-C16:0ACP) => 1-hexadecanoyl-sn-glycerol 3-phosphate + acyl carrier protein | cytoplasm | 2.3.1.15 | Proteus_vulgaris_NCTC13145__.RAST.CDS.1351 or (Proteus_vulgaris_NCTC13145__.RAST.CDS.139 and Proteus_vulgaris_NCTC13145__.RAST.CDS.1082) | -
palmitoyl-1-acylglycerol-3-phosphate O-acyltransferase | 1-hexadecanoyl-sn-glycerol 3-phosphate + Palmitoyl-CoA (n-C16:0CoA) => CoA + 1,2-dihexadecanoyl-sn-glycerol 3-phosphate | cytoplasm | 2.3.1.51 | Proteus_vulgaris_NCTC13145__.RAST.CDS.1056 or Proteus_vulgaris_NCTC13145__.RAST.CDS.888 | -
CDP-diacylglycerol synthetase (n-C16:0) | CTP + H+ + 1,2-dihexadecanoyl-sn-glycerol 3-phosphate => CDP-1,2-dihexadecanoylglycerol + Diphosphate | cytoplasm | 2.7.7.41 | Proteus_vulgaris_NCTC13145__.RAST.CDS.976 or Proteus_vulgaris_NCTC13145__.RAST.CDS.889 or Proteus_vulgaris_NCTC13145__.RAST.CDS.975 | -
Phosphatidylglycerol synthase (n-C16:0) | CDP-1,2-dihexadecanoylglycerol + Glycerol 3-phosphate => CMP + H+ + Phosphatidylglycerophosphate (dihexadecanoyl, n-C16:0) | cytoplasm | 2.7.8.5 | Proteus_vulgaris_NCTC13145__.RAST.CDS.3465 or Proteus_vulgaris_NCTC13145__.RAST.CDS.2921 or Proteus_vulgaris_NCTC13145__.RAST.CDS.887 | -
phosphatidylglycerol phosphate phosphatase (n-C16:0) | H2O + Phosphatidylglycerophosphate (dihexadecanoyl, n-C16:0) => Phosphatidylglycerol (dihexadecanoyl, n-C16:0) + phosphate | cytoplasm | 3.1.3.27 | Proteus_vulgaris_NCTC13145__.RAST.CDS.3885 | -
Phosphatidylserine syntase (n-C16:0) | CDP-1,2-dihexadecanoylglycerol + L-serine => CMP + H+ + phosphatidylserine (dihexadecanoyl, n-C16:0) | cytoplasm | 2.7.8.8 | Proteus_vulgaris_NCTC13145__.RAST.CDS.2908 | -
Phosphatidylserine decarboxylase (n-C16:0) | H+ + phosphatidylserine (dihexadecanoyl, n-C16:0) => CO2 + phosphatidylethanolamine (dihexadecanoyl, n-C16:0) | cytoplasm | 4.1.1.65 | Proteus_vulgaris_NCTC13145__.RAST.CDS.1992 | -
1-hexadecanoyl-sn-glycerol 3-phosphate O-acyltransferase (n-C16:0) | 1-hexadecanoyl-sn-glycerol 3-phosphate + Palmitoyl-ACP (n-C16:0ACP) => acyl carrier protein + 1,2-dihexadecanoyl-sn-glycerol 3-phosphate | cytoplasm | 2.3.1.51 | Proteus_vulgaris_NCTC13145__.RAST.CDS.888 or Proteus_vulgaris_NCTC13145__.RAST.CDS.1056 | -
Lysophospholipase L1 (2-acylglycerophosphotidate, n-C16:0) | 1-hexadecanoyl-sn-glycerol 3-phosphate + H2O => Glycerol 3-phosphate + H+ + Hexadecanoate (n-C16:0) | cytoplasm | 3.1.1.5 | Proteus_vulgaris_NCTC13145__.RAST.CDS.1983 | -
glycerol-3-phosphate acyltransferase (C16:1) | Glycerol 3-phosphate + cis-hexadec-9-enoyl-[acyl-carrier protein] (n-C16:1) => 1-hexadec-9-enoyl-sn-glycerol 3-phosphate + acyl carrier protein | cytoplasm | 2.3.1.15 | Proteus_vulgaris_NCTC13145__.RAST.CDS.1351 or (Proteus_vulgaris_NCTC13145__.RAST.CDS.139 and Proteus_vulgaris_NCTC13145__.RAST.CDS.1082) | -
1-hexadec-7-enoyl-sn-glycerol 3-phosphate O-acyltransferase (n-C16:1) | 1-hexadec-9-enoyl-sn-glycerol 3-phosphate + cis-hexadec-9-enoyl-[acyl-carrier protein] (n-C16:1) => acyl carrier protein + 1,2-dihexadec-9-enoyl-sn-glycerol 3-phosphate | cytoplasm | 2.3.1.51 | Proteus_vulgaris_NCTC13145__.RAST.CDS.1056 or Proteus_vulgaris_NCTC13145__.RAST.CDS.888 | -
CDP-diacylglycerol synthetase (n-C16:1) | CTP + H+ + 1,2-dihexadec-9-enoyl-sn-glycerol 3-phosphate => CDP-1,2-dihexadec-9-enoylglycerol + Diphosphate | cytoplasm | 2.7.7.41 | Proteus_vulgaris_NCTC13145__.RAST.CDS.975 or Proteus_vulgaris_NCTC13145__.RAST.CDS.976 or Proteus_vulgaris_NCTC13145__.RAST.CDS.889 | -
Phosphatidylglycerol synthase (n-C16:1) | CDP-1,2-dihexadec-9-enoylglycerol + Glycerol 3-phosphate => CMP + H+ + Phosphatidylglycerophosphate (dihexadec-9-enoyl, n-C16:1) | cytoplasm | 2.7.8.5 | Proteus_vulgaris_NCTC13145__.RAST.CDS.3465 or Proteus_vulgaris_NCTC13145__.RAST.CDS.887 or Proteus_vulgaris_NCTC13145__.RAST.CDS.2921 | -
phosphatidylglycerol phosphate phosphatase (n-C16:1) | H2O + Phosphatidylglycerophosphate (dihexadec-9-enoyl, n-C16:1) => Phosphatidylglycerol (dihexadec-9-enoyl, n-C16:1) + phosphate | cytoplasm | 3.1.3.27 | Proteus_vulgaris_NCTC13145__.RAST.CDS.3885 | -
Phosphatidylserine syntase (n-C16:1) | CDP-1,2-dihexadec-9-enoylglycerol + L-serine => CMP + H+ + phosphatidylserine (dihexadec-9-enoyl, n-C16:1) | cytoplasm | 2.7.8.8 | Proteus_vulgaris_NCTC13145__.RAST.CDS.2908 | -
Phosphatidylserine decarboxylase (n-C16:1) | H+ + phosphatidylserine (dihexadec-9-enoyl, n-C16:1) => CO2 + phosphatidylethanolamine (dihexadec-9enoyl, n-C16:1) | cytoplasm | 4.1.1.65 | Proteus_vulgaris_NCTC13145__.RAST.CDS.1992 | -
Lysophospholipase L1 (2-acylglycerophosphotidate, n-C16:1) | 1-hexadec-9-enoyl-sn-glycerol 3-phosphate + H2O => Glycerol 3-phosphate + H+ + Hexadecenoate (n-C16:1) | cytoplasm | 3.1.1.5 | Proteus_vulgaris_NCTC13145__.RAST.CDS.1983 | -
glycerol-3-phosphate acyltransferase (C18:0) | Glycerol 3-phosphate + Octadecanoyl-ACP (n-C18:0ACP) => 1-octadecanoyl-sn-glycerol 3-phosphate + acyl carrier protein | cytoplasm | 2.3.1.15 | Proteus_vulgaris_NCTC13145__.RAST.CDS.1351 or (Proteus_vulgaris_NCTC13145__.RAST.CDS.1082 and Proteus_vulgaris_NCTC13145__.RAST.CDS.139) | -
stearoyl-1-acylglycerol-3-phosphate O-acyltransferase | 1-octadecanoyl-sn-glycerol 3-phosphate + Stearoyl-CoA (n-C18:0CoA) => CoA + 1,2-dioctadecanoyl-sn-glycerol 3-phosphate | cytoplasm | 2.3.1.51 | Proteus_vulgaris_NCTC13145__.RAST.CDS.888 or Proteus_vulgaris_NCTC13145__.RAST.CDS.1056 | -
CDP-diacylglycerol synthetase (n-C18:0) | CTP + H+ + 1,2-dioctadecanoyl-sn-glycerol 3-phosphate => CDP-1,2-dioctadecanoylglycerol + Diphosphate | cytoplasm | 2.7.7.41 | Proteus_vulgaris_NCTC13145__.RAST.CDS.976 or Proteus_vulgaris_NCTC13145__.RAST.CDS.889 or Proteus_vulgaris_NCTC13145__.RAST.CDS.975 | -
Phosphatidylglycerol synthase (n-C18:0) | CDP-1,2-dioctadecanoylglycerol + Glycerol 3-phosphate => CMP + H+ + Phosphatidylglycerophosphate (dioctadecanoyl, n-C18:0) | cytoplasm | 2.7.8.5 | Proteus_vulgaris_NCTC13145__.RAST.CDS.2921 or Proteus_vulgaris_NCTC13145__.RAST.CDS.887 or Proteus_vulgaris_NCTC13145__.RAST.CDS.3465 | -
phosphatidylglycerol phosphate phosphatase (n-C18:0) | H2O + Phosphatidylglycerophosphate (dioctadecanoyl, n-C18:0) => Phosphatidylglycerol (dioctadecanoyl, n-C18:0) + phosphate | cytoplasm | 3.1.3.27 | Proteus_vulgaris_NCTC13145__.RAST.CDS.3885 | -
Phosphatidylserine syntase (n-C18:0) | CDP-1,2-dioctadecanoylglycerol + L-serine => CMP + H+ + phosphatidylserine (dioctadecanoyl, n-C18:0) | cytoplasm | 2.7.8.8 | Proteus_vulgaris_NCTC13145__.RAST.CDS.2908 | -
Phosphatidylserine decarboxylase (n-C18:0) | H+ + phosphatidylserine (dioctadecanoyl, n-C18:0) => CO2 + phosphatidylethanolamine (dioctadecanoyl, n-C18:0) | cytoplasm | 4.1.1.65 | Proteus_vulgaris_NCTC13145__.RAST.CDS.1992 | -
1-octadecanoyl-sn-glycerol 3-phosphate O-acyltransferase (n-C18:0) | 1-octadecanoyl-sn-glycerol 3-phosphate + Octadecanoyl-ACP (n-C18:0ACP) => acyl carrier protein + 1,2-dioctadecanoyl-sn-glycerol 3-phosphate | cytoplasm | 2.3.1.51 | Proteus_vulgaris_NCTC13145__.RAST.CDS.888 or Proteus_vulgaris_NCTC13145__.RAST.CDS.1056 | -
Lysophospholipase L1 (2-acylglycerophosphotidate, n-C18:0) | 1-octadecanoyl-sn-glycerol 3-phosphate + H2O => Glycerol 3-phosphate + H+ + octadecanoate (n-C18:0) | cytoplasm | 3.1.1.5 | Proteus_vulgaris_NCTC13145__.RAST.CDS.1983 | -
glycerol-3-phosphate acyltransferase (C18:1) | Glycerol 3-phosphate + cis-octadec-11-enoyl-[acyl-carrier protein] (n-C18:1) => 1-octadec-11-enoyl-sn-glycerol 3-phosphate + acyl carrier protein | cytoplasm | 2.3.1.15 | Proteus_vulgaris_NCTC13145__.RAST.CDS.1351 or (Proteus_vulgaris_NCTC13145__.RAST.CDS.139 and Proteus_vulgaris_NCTC13145__.RAST.CDS.1082) | -
1-octadec-7-enoyl-sn-glycerol 3-phosphate O-acyltransferase (n-C18:1) | 1-octadec-11-enoyl-sn-glycerol 3-phosphate + cis-octadec-11-enoyl-[acyl-carrier protein] (n-C18:1) => acyl carrier protein + 1,2-dioctadec-11-enoyl-sn-glycerol 3-phosphate | cytoplasm | 2.3.1.51 | Proteus_vulgaris_NCTC13145__.RAST.CDS.1056 or Proteus_vulgaris_NCTC13145__.RAST.CDS.888 | -
CDP-diacylglycerol synthetase (n-C18:1) | CTP + H+ + 1,2-dioctadec-11-enoyl-sn-glycerol 3-phosphate => CDP-1,2-dioctadec-11-enoylglycerol + Diphosphate | cytoplasm | 2.7.7.41 | Proteus_vulgaris_NCTC13145__.RAST.CDS.889 or Proteus_vulgaris_NCTC13145__.RAST.CDS.976 or Proteus_vulgaris_NCTC13145__.RAST.CDS.975 | -
Phosphatidylglycerol synthase (n-C18:1) | CDP-1,2-dioctadec-11-enoylglycerol + Glycerol 3-phosphate => CMP + H+ + Phosphatidylglycerophosphate (dioctadec-11-enoyl, n-C18:1) | cytoplasm | 2.7.8.5 | Proteus_vulgaris_NCTC13145__.RAST.CDS.887 or Proteus_vulgaris_NCTC13145__.RAST.CDS.2921 or Proteus_vulgaris_NCTC13145__.RAST.CDS.3465 | -
phosphatidylglycerol phosphate phosphatase (n-C18:1) | H2O + Phosphatidylglycerophosphate (dioctadec-11-enoyl, n-C18:1) => Phosphatidylglycerol (dioctadec-11-enoyl, n-C18:1) + phosphate | cytoplasm | 3.1.3.27 | Proteus_vulgaris_NCTC13145__.RAST.CDS.3885 | -
Phosphatidylserine syntase (n-C18:1) | CDP-1,2-dioctadec-11-enoylglycerol + L-serine => CMP + H+ + phosphatidylserine (dioctadec-11-enoyl, n-C18:1) | cytoplasm | 2.7.8.8 | Proteus_vulgaris_NCTC13145__.RAST.CDS.2908 | -
Phosphatidylserine decarboxylase (n-C18:1) | H+ + phosphatidylserine (dioctadec-11-enoyl, n-C18:1) => CO2 + phosphatidylethanolamine (dioctadec-11-enoyl, n-C18:1) | cytoplasm | 4.1.1.65 | Proteus_vulgaris_NCTC13145__.RAST.CDS.1992 | -
Lysophospholipase L1 (2-acylglycerophosphotidate, n-C18:1) | 1-octadec-11-enoyl-sn-glycerol 3-phosphate + H2O => Glycerol 3-phosphate + H+ + octadecenoate (n-C18:1) | cytoplasm | 3.1.1.5 | Proteus_vulgaris_NCTC13145__.RAST.CDS.1983 | -
anteisopentadecanoyl-glycerol-3-phosphate O-acyltransferase | fa4coa,Anteiso-C15:0 CoA Anteisopentadecanoyl-CoA + Glycerol 3-phosphate + H+ => 1-anteisopentadecanoyl-sn-glycerol 3-phosphate (12-methyl-tetradecanoyl, anteiso-C15) + CoA | cytoplasm | 2.3.1.15 | Proteus_vulgaris_NCTC13145__.RAST.CDS.1351 or (Proteus_vulgaris_NCTC13145__.RAST.CDS.1082 and Proteus_vulgaris_NCTC13145__.RAST.CDS.139) | -
anteisopentadecanoyl-1-acylglycerol-3-phosphate O-acyltransferase | 1-anteisopentadecanoyl-sn-glycerol 3-phosphate (12-methyl-tetradecanoyl, anteiso-C15) + fa4coa,Anteiso-C15:0 CoA Anteisopentadecanoyl-CoA => CoA + H+ + 1,2-dianteisopentadecanoyl-sn-glycerol 3-phosphate (12-methyl-tetradecanoyl, anteiso-C15) | cytoplasm | 2.3.1.51 | Proteus_vulgaris_NCTC13145__.RAST.CDS.1056 or Proteus_vulgaris_NCTC13145__.RAST.CDS.888 | -
anteisopentadecanoyl-phosphatidate cytidylyltransferase | CTP + H+ + 1,2-dianteisopentadecanoyl-sn-glycerol 3-phosphate (12-methyl-tetradecanoyl, anteiso-C15) => CDP-1,2-dianteisopentadecanoylglycerol (12-methyl-tetradecanoyl, anteiso-C15) + Diphosphate | cytoplasm | 2.7.7.41 | Proteus_vulgaris_NCTC13145__.RAST.CDS.975 or Proteus_vulgaris_NCTC13145__.RAST.CDS.889 or Proteus_vulgaris_NCTC13145__.RAST.CDS.976 | -
anteisopentadecanoyl-CDPdiacylglycerolsn-glycerol-3-phosphate 3-phosphatidyltransferase | CDP-1,2-dianteisopentadecanoylglycerol (12-methyl-tetradecanoyl, anteiso-C15) + Glycerol 3-phosphate => CMP + H+ + Phosphatidylglycerophosphate (12-methyl-tetradecanoyl, anteiso-C15) | cytoplasm | 2.7.8.5 | Proteus_vulgaris_NCTC13145__.RAST.CDS.2921 or Proteus_vulgaris_NCTC13145__.RAST.CDS.887 or Proteus_vulgaris_NCTC13145__.RAST.CDS.3465 | -
anteisopentadecanoyl-Phosphatidylglycerophosphate phosphohydrolase | H2O + Phosphatidylglycerophosphate (12-methyl-tetradecanoyl, anteiso-C15) => Phosphatidylglycerol (12-methyl-tetradecanoyl, anteiso-C15) + phosphate | cytoplasm | 3.1.3.27 | Proteus_vulgaris_NCTC13145__.RAST.CDS.3885 | -
anteisopentadecanoyl-CDPdiacylglycerol-serine O-phosphatidyltransferase | CDP-1,2-dianteisopentadecanoylglycerol (12-methyl-tetradecanoyl, anteiso-C15) + L-serine => CMP + H+ + Phosphatidylserine (12-methyl-tetradecanoyl, anteiso-C15) | cytoplasm | 2.7.8.8 | Proteus_vulgaris_NCTC13145__.RAST.CDS.2908 | -
anteisopentadecanoyl-phosphatidylserine decarboxylase | H+ + Phosphatidylserine (12-methyl-tetradecanoyl, anteiso-C15) => CO2 + Phosphatidylethanolamine (12-methyl-tetradecanoyl, anteiso-C15) | cytoplasm | 4.1.1.65 | Proteus_vulgaris_NCTC13145__.RAST.CDS.1992 | -
anteisoheptadecanoyl-glycerol-3-phosphate O-acyltransferase | fa12coa,Anteiso-C17:0 CoA Anteisoheptadecanoyl-CoA + Glycerol 3-phosphate => 1-anteisoheptadecanoyl-sn-glycerol 3-phosphate (14-methyl-hexadecanoyl, anteiso-C17) + CoA | cytoplasm | 2.3.1.15 | Proteus_vulgaris_NCTC13145__.RAST.CDS.1351 or (Proteus_vulgaris_NCTC13145__.RAST.CDS.1082 and Proteus_vulgaris_NCTC13145__.RAST.CDS.139) | -
anteisoheptadecanoyl-1-acylglycerol-3-phosphate O-acyltransferase | 1-anteisoheptadecanoyl-sn-glycerol 3-phosphate (14-methyl-hexadecanoyl, anteiso-C17) + fa12coa,Anteiso-C17:0 CoA Anteisoheptadecanoyl-CoA => CoA + 1,2-dianteisoheptadecanoyl-sn-glycerol 3-phosphate (14-methyl-hexadecanoyl, anteiso-C17) | cytoplasm | 2.3.1.51 | Proteus_vulgaris_NCTC13145__.RAST.CDS.1056 or Proteus_vulgaris_NCTC13145__.RAST.CDS.888 | -
anteisoheptadecanoyl-phosphatidate cytidylyltransferase | CTP + H+ + 1,2-dianteisoheptadecanoyl-sn-glycerol 3-phosphate (14-methyl-hexadecanoyl, anteiso-C17) => CDP-1,2-dianteisoheptadecanoylglycerol (14-methyl-hexadecanoyl, anteiso-C17) + Diphosphate | cytoplasm | 2.7.7.41 | Proteus_vulgaris_NCTC13145__.RAST.CDS.976 or Proteus_vulgaris_NCTC13145__.RAST.CDS.889 or Proteus_vulgaris_NCTC13145__.RAST.CDS.975 | -

Subsystem: Glycerophospholipid metabolism